Pentose and glucuronate interconversion in Kluyvera genomosp. 3

Class: Carbohydrate metabolism. Proteins placed by automatic annotation (unreviewed entries).

Member: glucuronate isomerase (EC 5.3.1.12). Genes: uxaC (GY169_11290, A0A6G9RN30)
  D-glucuronate = D-fructuronate [RHEA:13049]
  aldehydo-D-galacturonate = keto-D-tagaturonate [RHEA:27702]
Member: tagaturonate reductase (EC 1.1.1.58). Genes: uxaB (GY169_11430, A0A6G9RM61)
  D-altronate + NAD(+) = keto-D-tagaturonate + NADH + H(+) [RHEA:17813]
Member: mannonate dehydratase (EC 4.2.1.8). Genes: uxuA (GY169_07815, A0A248KII5)
  D-mannonate = 2-dehydro-3-deoxy-D-gluconate + H2O [RHEA:20097]
Member: glucuronate isomerase (EC 5.3.1.12). Genes: uxaC (GY169_03450, A0A248KGG1)
  aldehydo-D-galacturonate = keto-D-tagaturonate [RHEA:27702]
  D-glucuronate = D-fructuronate [RHEA:13049]
